A KEGG organism pathway
Organism: Sanguibacter sp. HDW7 (Prokaryotes > Bacteria > Actinomycetota > Sanguibacter)
Genes are placed on KEGG's reference pathway by orthology. The organism may not use every step.

Reaction sequence 1
1. Acetyl-CoA <=> Acetyl phosphate. Acetyl-CoA + Orthophosphate <=> CoA + Acetyl phosphate (R00230, EC 2.3.1.8). Catalysed by phosphate acetyltransferase: pta (G7063_03530).
2. Acetyl phosphate <=> Acetate. ATP + Acetate <=> ADP + Acetyl phosphate (R00315, EC 2.7.2.1). Catalysed by acetate kinase: G7063_03525.

Further reactions
  L-Alanine <=> Pyruvate. L-Alanine + NAD+ + H2O <=> Pyruvate + Ammonia + NADH + H+ (R00396, EC 1.4.1.1). Catalysed by alanine dehydrogenase: ald (G7063_11810).

This pathway is Taurine and hypotaurine metabolism - Sanguibacter sp. HDW7.
KEGG pathway sanw00430
Class: Metabolism > Metabolism of other amino acids

Modules complete in this genome
  Phosphate acetyltransferase-acetate kinase pathway, acetyl-CoA => acetate (M00579)
